Homologous recombination - Anaerocolumna cellulosilytica
KEGG pathway acel03440
Organism: Anaerocolumna cellulosilytica (Prokaryotes > Bacteria > Clostridia > Anaerocolumna)
Projected from a reference pathway through KEGG orthologs, so not all of it need apply to this organism.
Class: Genetic Information Processing > Replication and repair

[Genes]
  recJ (acsn021_10520): single-stranded-DNA-specific exonuclease RecJ [K07462; EC 3.1.-.-]
  acsn021_11270: hypothetical protein [K03111]
  ssBb (acsn021_43190): single-stranded DNA-binding protein [K03111]
  recF (acsn021_00040): DNA replication and repair protein RecF [K03629]
  recO (acsn021_07230): DNA repair protein RecO [K03584]
  recR (acsn021_44020): recombination protein RecR [K06187]
  recA (acsn021_26730): protein RecA [K03553]
  polA (acsn021_27800): DNA polymerase [K02335; EC 2.7.7.7]
  ruvA (acsn021_30160): Holliday junction ATP-dependent DNA helicase RuvA [K03550]
  ruvB (acsn021_30150): Holliday junction ATP-dependent DNA helicase RuvB [K03551; EC 5.6.2.4]
  acsn021_11430: ATPase AAA [K03655; EC 5.6.2.4]
  recG (acsn021_30440): ATP-dependent DNA helicase RecG [K03655; EC 5.6.2.4]
  recD2 (acsn021_42130): ATP-dependent RecD-like DNA helicase [K03581; EC 3.1.11.5]
  dnaE (acsn021_05590): DNA-directed DNA polymerase [K02337; EC 2.7.7.7]
  polC (acsn021_29950): DNA polymerase III PolC-type [K03763; EC 2.7.7.7]
  dnaN (acsn021_00020): DNA polymerase III subunit beta [K02338; EC 2.7.7.7]
  dnaX (acsn021_44050): DNA polymerase III subunit gamma/tau [K02343; EC 2.7.7.7]
  holA (acsn021_22060): DNA polymerase III subunit delta [K02340; EC 2.7.7.7]
  acsn021_44810: DNA polymerase III subunit delta' [K02341; EC 2.7.7.7]
  acsn021_02220: hypothetical protein [K02342; EC 2.7.7.7]
  rpiA (acsn021_28570): primosomal protein N' [K04066; EC 5.6.2.4]
